Organism: Lactuca sativa
Source: MapMan bin assignment (PLAZA 5.0)

Genes assigned to this bin (2):
- Lsat_1_v5_gn_8_58500
- Lsat_1_v5_gn_5_95321

MapMan bin: Cellular respiration > tricarboxylic acid cycle > 2-oxoglutarate dehydrogenase complex > component E1
Identifier: 2.3.4.1
Parent bin: Cellular respiration > tricarboxylic acid cycle > 2-oxoglutarate dehydrogenase complex
